# Cytoskeleton in muscle cells - Fulvia fulva
KEGG pathway ffu04820
Organism: Fulvia fulva (Eukaryotes > Fungi > Ascomycetes > Dothideomycetes)
Derived from the reference map by orthology, which does not show that the pathway is active here.
Class: Cellular Processes > Cell motility

Genes
  CLAFUR5_06118: Sodium/potassium-transporting ATPase subunit alpha [K01539; EC 7.2.2.13]
  CLAFUR5_06285: Myosin type-2 heavy chain 1 [K10352]
  CLAFUR5_00024: F-actin-capping protein subunit alpha [K10364]
  CLAFUR5_08565: F-actin-capping protein subunit beta [K10365]
  CLAFUR5_04703: Enolase [K01689; EC 4.2.1.11]
  CLAFUR5_00954: AMP deaminase [K01490; EC 3.5.4.6]
